# Penicillin and cephalosporin biosynthesis - Streptomyces peucetius subsp. caesius
KEGG pathway speu00311
Organism: Streptomyces peucetius subsp. caesius (Prokaryotes > Bacteria > Actinomycetota > Streptomyces)
Projected from a reference pathway through KEGG orthologs, so not all of it need apply to this organism.
Class: Metabolism > Biosynthesis of other secondary metabolites

Penicillins (Penams) and cephalosporins (cephems) are beta-lactam antibiotics containing 6-aminopenicillanate (6-APA) and 7-aminocephalosporanate (7-ACA) nuclei, respectively. 6-APA and 7-ACA are key intermediates for a variety of semisynthetic penicillin and cephalosporin derivatives. Penicillins are produced only by fungi, while cephalosporins (including cephamycins) are produced by fungi and bacteria. Both antibiotics are synthesized from L-2-aminoadipate, L-cysteine and L-valine through a common pathway. It starts with the condensation of these three amino acids by the non-ribosomal peptide synthetase to form the tripeptide delta-(L-2-aminoadipyl)-L-cysteinyl-D-valine (ACV). The linear ACV tripeptide is then converted to bicyclic isopenicillin N by isopenicillin N synthase, in which the beta-lactam ring is formed. Isopenicillin N is the branch point of penicillin and cephalosporin pathways.

## Reactions
  Cephalosporin C => (7R)-7-(5-Carboxy-5-oxopentanoyl)aminocephalosporinate. Cephalosporin C + H2O + Oxygen <=> (7R)-7-(5-Carboxy-5-oxopentanoyl)aminocephalosporinate + Ammonia + Hydrogen peroxide (R07400, EC 1.4.3.3). Catalysed by D-amino-acid oxidase: CGZ69_29245, CGZ69_31770.
  Penicillin => Penicilloic acid. Penicillin + H2O <=> Penicilloic acid (R06363, EC 3.5.2.6). Catalysed by beta-lactamase class A: CGZ69_31125.
